One subsystem of EMBL GEMs Cyclobacterium qasimii M12 11B, a genome-scale metabolic model of Cyclobacterium qasimii M12 11B: 49 reactions and 35 genes.
The model file names no subsystems; reactions are grouped by the subsystem or pathway that their identifiers have in BiGG, VMH, KEGG or MetaCyc, so a group may be only a fragment of its pathway.

reaction | equation | compartment | EC | gene rule | PMID
2 Phosphoglycolate transport inout via proton symport | H+ [extracellular space] + 2-Phosphoglycolate [extracellular space] ⇌ 2-Phosphoglycolate [cytosol] + H+ [cytosol] | several | - | - | -
Adenosine transport in via proton symport | Adenosine [extracellular space] + H+ [extracellular space] → Adenosine [cytosol] + H+ [cytosol] | several | - | WP_040414921.1 | -
L-arabinose transport via proton symport | L-Arabinose [extracellular space] + H+ [extracellular space] ⇌ L-Arabinose [cytosol] + H+ [cytosol] | several | - | WP_020890760.1 | -
Cadmium transport out via ABC system | ATP [cytosol] + Cadmium [cytosol] + H2O [cytosol] → ADP [cytosol] + H+ [cytosol] + Phosphate [cytosol] + Cadmium [extracellular space] | several | 3.6.3.46 | WP_040417168.1 | -
Cadminum transport out via antiport | Cadmium [cytosol] + H+ [extracellular space] + Potassium [extracellular space] → H+ [cytosol] + Potassium [cytosol] + Cadmium [extracellular space] | several | - | WP_020888569.1 | -
Citrate transport in via Ni complex | Citrate [extracellular space] + H+ [extracellular space] + Nickel [extracellular space] → Citrate [cytosol] + H+ [cytosol] + Nickel [cytosol] | several | - | - | -
Cobalt (Co+2) transport via diffusion (extracellular to cytoplasm) | Co2+ [cytosol] ⇌ Co2+ [extracellular space] | several | - | WP_020891231.1 | -
Copper export via ATPase | ATP [cytosol] + Cu2+ [cytosol] + H2O [cytosol] → ADP [cytosol] + H+ [cytosol] + Phosphate [cytosol] + Cu2+ [extracellular space] | several | 3.6.3.4 | WP_020889108.1 or WP_020890699.1 or WP_020892671.1 | -
Cytidine transport in via proton symport | Cytidine [extracellular space] + H+ [extracellular space] → Cytidine [cytosol] + H+ [cytosol] | several | - | WP_040414921.1 | -
Diacetyl transport out via proton antiport | H+ [extracellular space] + Diacetyl [cytosol] → H+ [cytosol] + Diacetyl [extracellular space] | several | - | - | -
D-alanine transport via proton symport | D-Alanine [extracellular space] + H+ [extracellular space] ⇌ D-Alanine [cytosol] + H+ [cytosol] | several | - | WP_040415906.1 or WP_040418202.1 | -
Dodecanoate transport via proton symport | Dodecanoate (n-C12:0) [periplasm] + H+ [periplasm] → Dodecanoate (n-C12:0) [cytosol] + H+ [cytosol] | several | - | WP_020888487.1 | -
D-serine transport via proton symport | H+ [extracellular space] + D-Serine [extracellular space] ⇌ H+ [cytosol] + D-Serine [cytosol] | several | - | WP_040418202.1 | -
Ethanolamine transport inout via proton symport | Ethanolamine [extracellular space] + H+ [extracellular space] → Ethanolamine [cytosol] + H+ [cytosol] | several | - | WP_020891204.1 | -
Iron (II) transport via ABC system | ATP [cytosol] + H2O [cytosol] + Fe2+ [extracellular space] → ADP [cytosol] + Fe2+ [cytosol] + H+ [cytosol] + Phosphate [cytosol] | several | - | WP_020888348.1 or WP_020892795.1 | -
Iron  III  dicitrate transport via ABC system | ATP [cytosol] + H2O [cytosol] + 2 Citrate [extracellular space] + Fe3+ [extracellular space] → ADP [cytosol] + 2 Citrate [cytosol] + Fe3+ [cytosol] + H+ [cytosol] + Phosphate [cytosol] | several | - | WP_020889664.1 | -
D-fructose transport in via proton symport (periplasm) | D-Fructose [periplasm] + H+ [periplasm] → D-Fructose [cytosol] + H+ [cytosol] | several | - | WP_020890399.1 | -
FUMt3 | Fumarate [cytosol] + H+ [extracellular space] → H+ [cytosol] + Fumarate [extracellular space] | several | - | - | -
D galactose transport in via proton symport | D-Galactose [extracellular space] + H+ [extracellular space] → D-Galactose [cytosol] + H+ [cytosol] | several | - | WP_020890760.1 or WP_020891920.1 | -
Galactitol transport via PEP:Pyr PTS | Phosphoenolpyruvate [cytosol] + Galactitol [extracellular space] → Galactitol 1-phosphate [cytosol] + Pyruvate [cytosol] | several | - | - | -
D-galacturonate transport via proton symport, reversible | D-Galacturonate [extracellular space] + H+ [extracellular space] ⇌ D-Galacturonate [cytosol] + H+ [cytosol] | several | - | WP_020888363.1 | -
D gluconate transport via proton symport | H+ [extracellular space] + D Gluconate [extracellular space] → H+ [cytosol] + D Gluconate [cytosol] | several | - | WP_040413676.1 or WP_040414772.1 | -
D-gluconate transport via proton symport, reversible | D-Gluconate [extracellular space] + H+ [extracellular space] ⇌ D-Gluconate [cytosol] + H+ [cytosol] | several | - | WP_020892458.1 or WP_040414772.1 or WP_040415999.1 | -
D-glucuronate transport via proton symport, reversible | D-Glucuronate [extracellular space] + H+ [extracellular space] ⇌ D-Glucuronate [cytosol] + H+ [cytosol] | several | - | WP_020888363.1 | -
L glutamate transport via proton symport  reversible | L-Glutamate [extracellular space] + H+ [extracellular space] ⇌ L-Glutamate [cytosol] + H+ [cytosol] | several | - | WP_020892640.1 | -
Na+/glutamate symport | L-Glutamate [extracellular space] + Sodium [extracellular space] → L-Glutamate [cytosol] + Sodium [cytosol] | several | - | WP_020892248.1 or WP_020892640.1 | -
Glycine betaine transport via proton symport, reversible | Glycine betaine [extracellular space] + H+ [extracellular space] ⇌ Glycine betaine [cytosol] + H+ [cytosol] | several | - | WP_040414558.1 | -
Glycerol transport via uniport (facilitated diffusion) | Glycerol [extracellular space] → Glycerol [cytosol] | several | - | WP_020891908.1 | -
Hexadecanoate transport via proton symport | H+ [periplasm] + Hexadecanoate (n-C16:0) [periplasm] → H+ [cytosol] + Hexadecanoate (n-C16:0) [cytosol] | several | - | WP_020889724.1 | -
Inositol transport in via proton symport | H+ [extracellular space] + Myo-Inositol [extracellular space] ⇌ H+ [cytosol] + Myo-Inositol [cytosol] | several | - | - | -
Potassium transport via uniport (facilitated diffusion) | Potassium [extracellular space] → Potassium [cytosol] | several | - | WP_040415802.1 | -
Malate HNa lactate antiporter | L-Lactate [cytosol] + Sodium [cytosol] + 2 H+ [extracellular space] + L-Malate [extracellular space] → 2 H+ [cytosol] + L-Malate [cytosol] + L-Lactate [extracellular space] + Sodium [extracellular space] | several | - | WP_040416116.1 | -
MALTHPabc | ATP [cytosol] + H2O [cytosol] + Maltoheptaose [extracellular space] → ADP [cytosol] + H+ [cytosol] + Maltoheptaose [cytosol] + Phosphate [cytosol] | several | - | - | -
Magnesium transport in/out via permease (no H+) | Magnesium [extracellular space] → Magnesium [cytosol] | several | - | WP_020891231.1 | -
Manganese transport in via proton symport | H+ [extracellular space] + Mn2+ [extracellular space] → H+ [cytosol] + Mn2+ [cytosol] | several | - | WP_020892817.1 | -
Ammonia ireversible transport (periplasm) | H+ [periplasm] + Ammonium [periplasm] → H+ [cytosol] + Ammonium [cytosol] | several | - | WP_020888577.1 | -
Nitrate transport in via proton symport | H+ [extracellular space] + Nitrate [extracellular space] → H+ [cytosol] + Nitrate [cytosol] | several | - | - | -
O-antigen unit (O5) translocase | H+ [periplasm] + Undecaprenyl diphosphate galactose-rhamnose-mannose-abequose-acetyl [cytosol] → H+ [cytosol] + Undecaprenyl diphosphate galactose-rhamnose-mannose-abequose-acetyl [periplasm] | several | - | - | -
O-antigen unit (O5) translocase | Undecaprenyl diphosphate galactose-rhamnose-mannose-abequose-acetyl [periplasm] → Undecaprenyl diphosphate galactose-rhamnose-mannose-abequose-acetyl [extracellular space] | several | - | - | -
Octadecanoate transport via proton symport | H+ [periplasm] + Octadecanoate (n-C18:0) [periplasm] → H+ [cytosol] + Octadecanoate (n-C18:0) [cytosol] | several | - | - | -
Pdima translocase | Phthiocerol dimycocerosate A (Mtb) [cytosol] → Phthiocerol dimycocerosate A (Mtb) [extracellular space] | several | - | - | -
Inorganic diphosphatase (sodium translocation) | H2O [cytosol] + Sodium [cytosol] + Diphosphate [cytosol] → H+ [cytosol] + 2 Phosphate [cytosol] + Sodium [extracellular space] | several | - | WP_020890624.1 | -
Sulfate transport in via proton symport | H+ [extracellular space] + Sulfate [extracellular space] → H+ [cytosol] + Sulfate [cytosol] | several | - | WP_020888588.1 or WP_020888969.1 | -
Thymidine transport in via proton symport | H+ [extracellular space] + Thymidine [extracellular space] → H+ [cytosol] + Thymidine [cytosol] | several | - | WP_040414921.1 | -
Tetradecanoate transport via proton symport | H+ [periplasm] + Tetradecanoate (n-C14:0) [periplasm] → H+ [cytosol] + Tetradecanoate (n-C14:0) [cytosol] | several | - | WP_020888487.1 | -
Uracil transport in via proton symport | H+ [extracellular space] + Uracil [extracellular space] → H+ [cytosol] + Uracil [cytosol] | several | - | WP_020888779.1 | -
Urate permease | H+ [extracellular space] + Urate [extracellular space] ⇌ H+ [cytosol] + Urate [cytosol] | several | - | - | -
D-xylose transport in via proton symport | H+ [extracellular space] + D-Xylose [extracellular space] → H+ [cytosol] + D-Xylose [cytosol] | several | - | WP_020890760.1 | -
Zinc transport out via antiport | Zinc [cytosol] + H+ [extracellular space] + Potassium [extracellular space] → H+ [cytosol] + Potassium [cytosol] + Zinc [extracellular space] | several | - | WP_020888569.1 | -

Genes: WP_040414921.1, WP_020890760.1, WP_040417168.1, WP_020888569.1, WP_020891231.1, WP_020889108.1, WP_020890699.1, WP_020892671.1, WP_040415906.1, WP_040418202.1, WP_020888487.1, WP_020891204.1, WP_020888348.1, WP_020892795.1, WP_020889664.1, WP_020890399.1, WP_020891920.1, WP_020888363.1, WP_040413676.1, WP_040414772.1, WP_020892458.1, WP_040415999.1, WP_020892640.1, WP_020892248.1, WP_040414558.1, WP_020891908.1, WP_020889724.1, WP_040415802.1, WP_040416116.1, WP_020892817.1, WP_020888577.1, WP_020890624.1, WP_020888588.1, WP_020888969.1, WP_020888779.1

Subsystem: Transport